One subsystem of Gut microbiome atlas model msp_1387, a genome-scale metabolic model of unclassified Desulfovibrio (metagenomic species pangenome msp_1387): 4 reactions.
The model file names no subsystems; reactions are grouped by the subsystem or pathway that their identifiers have in BiGG, VMH, KEGG or MetaCyc, so a group may be only a fragment of its pathway.

- H2O + NAD + Indoleacetaldehyde => NADH + 2 H+ + Indoleacetate in the cytosol. Indole-3-acetaldehyde:NAD+ oxidoreductase (EC 1.2.1.3), no gene assigned.
- S-Adenosyl-L-methionine + N-Acetylserotonin => S-Adenosyl-homocysteine + H+ + Melatonin in the cytosol. S-Adenosyl-L-homocysteine:N-acetylserotonin O-methyltransferase (EC 2.1.1.4), no gene assigned.
- H2O + NAD + 5-Hydroxyindoleacetaldehyde => NADH + 2 H+ + 5-Hydroxyindoleacetate in the cytosol. 5-Hydroxyindoleacetaldehyde:NAD+ oxidoreductase (EC 1.2.1.3), no gene assigned.
- S-Adenosyl-L-methionine + 5-Hydroxyindoleacetate => S-Adenosyl-homocysteine + H+ + 5-Methoxyindoleacetate in the cytosol. S-Adenosyl-L-methionine:N-acetylserotonin O-methyltransferase (EC 2.1.1.4), no gene assigned.

Subsystem: Tryptophan metabolism